MapMan bin: Phytohormone action > signalling peptides > NCRP (non-cysteine-rich-peptide) category > phytosulfokine activity > pythosulfokine peptide receptor (PSKR)
Species: Arabidopsis thaliana
Database: MapMan bin assignment (MapMan store resource 532)
Identifier: 11.10.1.2.2
Parent bin: Phytohormone action > signalling peptides > NCRP (non-cysteine-rich-peptide) category > phytosulfokine activity

Genes assigned to this bin (2):
- PSKR1 (phytosulfokin receptor 1)
- PSKR2 (phytosylfokine-alpha receptor 2)
